DNA replication in Syrrhaptes paradoxus

Class: Genetic information processing. Proteins placed by automatic annotation (unreviewed entries).

Member: ribonucleoside-diphosphate reductase (EC 1.17.4.1). Genes: Rrm1_0 (SYRPAR_R02211, A0A7L3AHS0)
  a 2'-deoxyribonucleoside 5'-diphosphate + [thioredoxin]-disulfide + H2O = a ribonucleoside 5'-diphosphate + [thioredoxin]-dithiol [RHEA:23252]
